FMN biosynthesis in Mesobacillus boroniphilus JCM 21738

Class: Cofactor biosynthesis. Proteins placed by automatic annotation (unreviewed entries).

Sub-pathway: FMN from riboflavin (ATP route)
Step 1 of 1: riboflavin kinase (EC 2.7.1.26); FAD synthase (EC 2.7.7.2). Genes: JCM21738_361 (W4RJE2)
  riboflavin + ATP = FMN + ADP + H(+) [RHEA:14357]
  FMN + ATP + H(+) = FAD + diphosphate [RHEA:17237]
